Glycerophospholipid metabolism in Clostridium saccharoperbutylacetonicum N1 4 HMT (part 1 of 2)
Subsystem of AGORA2 Clostridium saccharoperbutylacetonicum N1 4 HMT, a genome-scale metabolic model of Clostridium saccharoperbutylacetonicum N1 4 HMT, version 2.01. It holds 187 reactions and 33 genes.

1. 14-methyl-hexa-decanoyl-ACP[acyl-carrier-protein] transferase, EC 2.3.1.180
   14-methyl-hexa-decanoyl-ACP + CoA ⇌ acyl carrier protein + fa12coa,Anteiso-C17:0 CoA Anteisoheptadecanoyl-CoA  (cytosol)
   Genes: g.32397.CDS.838 or g.32397.CDS.618 or g.32397.CDS.2976 or g.32397.CDS.155 or g.32397.CDS.3560 or g.32397.CDS.1105 or g.32397.CDS.734

2. 2-methylbutanoyl-CoA[acyl-carrier-protein] transferase, EC 2.3.1.180
   2-methylbutanoyl-CoA(4-) + acyl carrier protein ⇌ 2-methylbutanoyl-ACP,2-methylbutyryl-ACP + CoA  (cytosol)
   Genes: g.32397.CDS.618 or g.32397.CDS.838 or g.32397.CDS.2976 or g.32397.CDS.3560 or g.32397.CDS.155 or g.32397.CDS.1105 or g.32397.CDS.734

3. 12-methyl-tetra-decanoyl-ACP[acyl-carrier-protein] transferase, EC 2.3.1.180
   12-methyl-tetra-decanoyl-ACP + CoA ⇌ acyl carrier protein + fa4coa,Anteiso-C15:0 CoA Anteisopentadecanoyl-CoA  (cytosol)
   Genes: g.32397.CDS.155 or g.32397.CDS.3560 or g.32397.CDS.1105 or g.32397.CDS.734 or g.32397.CDS.618 or g.32397.CDS.838 or g.32397.CDS.2976

4. 2-methylpropionyl-CoA[acyl-carrier-protein] transferase, EC 2.3.1.180
   acyl carrier protein + isobutyryl-CoA(4-) ⇌ 2-methylpropionyl-ACP,isobutyryl-ACP + CoA  (cytosol)
   Genes: g.32397.CDS.734 or g.32397.CDS.1105 or g.32397.CDS.3560 or g.32397.CDS.155 or g.32397.CDS.2976 or g.32397.CDS.618 or g.32397.CDS.838

5. 14-methyl-pentadecanoyl-ACP[acyl-carrier-protein] transferase, EC 2.3.1.180
   14-methyl-pentadecanoyl-ACP + CoA ⇌ acyl carrier protein + fa6coa,Iso-C16:0 CoA Isohexadecanoyl-CoA  (cytosol)
   Genes: g.32397.CDS.838 or g.32397.CDS.618 or g.32397.CDS.2976 or g.32397.CDS.155 or g.32397.CDS.3560 or g.32397.CDS.734 or g.32397.CDS.1105

6. 15-methyl-hexa-decanoyl-ACP[acyl-carrier-protein] transferase, EC 2.3.1.180
   15-methyl-hexa-decanoyl-ACP + CoA ⇌ acyl carrier protein + fa11coa, Iso-C17:0 CoA Isoheptadecanoyl-CoA  (cytosol)
   Genes: g.32397.CDS.3560 or g.32397.CDS.155 or g.32397.CDS.734 or g.32397.CDS.1105 or g.32397.CDS.618 or g.32397.CDS.838 or g.32397.CDS.2976

7. 13-methyl-tetra-decanoyl-ACP[acyl-carrier-protein] transferase, EC 2.3.1.180
   13-methyl-tetra-decanoyl-ACP + CoA ⇌ acyl carrier protein + fa3coa,Iso-C15:0 CoA Isopentadecanoyl-CoA  (cytosol)
   Genes: g.32397.CDS.734 or g.32397.CDS.1105 or g.32397.CDS.155 or g.32397.CDS.3560 or g.32397.CDS.2976 or g.32397.CDS.618 or g.32397.CDS.838

8. 12-methyl-tridecanoyl-ACP[acyl-carrier-protein] transferase, EC 2.3.1.180
   12-methyl-tridecanoyl-ACP + CoA ⇌ acyl carrier protein + fa1coa,Iso-C14:0 CoA Isotetradecanoyl-CoA  (cytosol)
   Genes: g.32397.CDS.2976 or g.32397.CDS.838 or g.32397.CDS.618 or g.32397.CDS.1105 or g.32397.CDS.734 or g.32397.CDS.3560 or g.32397.CDS.155

9. 3-methylbutanoyl-CoA[acyl-carrier-protein] transferase, EC 2.3.1.180
   acyl carrier protein + Isovaleryl-CoA ⇌ 3-methylbutanoyl-ACP,isovaleryl-ACP + CoA  (cytosol)
   Genes: g.32397.CDS.618 or g.32397.CDS.838 or g.32397.CDS.2976 or g.32397.CDS.155 or g.32397.CDS.3560 or g.32397.CDS.734 or g.32397.CDS.1105

10. hexadecanoyl-ACP[acyl-carrier-protein] transferase, EC 2.3.1.180
   CoA + Palmitoyl-ACP (n-C16:0ACP) ⇌ acyl carrier protein + Palmitoyl-CoA (n-C16:0CoA)  (cytosol)
   Genes: g.32397.CDS.3560 or g.32397.CDS.155 or g.32397.CDS.1105 or g.32397.CDS.734 or g.32397.CDS.618 or g.32397.CDS.838 or g.32397.CDS.2976

11. stearyl-ACP[acyl-carrier-protein] transferase, EC 2.3.1.180
   CoA + Octadecanoyl-ACP (n-C18:0ACP) ⇌ acyl carrier protein + Stearoyl-CoA (n-C18:0CoA)  (cytosol)
   Genes: g.32397.CDS.2976 or g.32397.CDS.618 or g.32397.CDS.838 or g.32397.CDS.1105 or g.32397.CDS.734 or g.32397.CDS.3560 or g.32397.CDS.155

12. tetradecanoyl-ACP[acyl-carrier-protein] transferase, EC 2.3.1.180
   CoA + Myristoyl-ACP (n-C14:0ACP) ⇌ acyl carrier protein + Tetradecanoyl-CoA (n-C14:0CoA)  (cytosol)
   Genes: g.32397.CDS.155 or g.32397.CDS.3560 or g.32397.CDS.734 or g.32397.CDS.1105 or g.32397.CDS.618 or g.32397.CDS.838 or g.32397.CDS.2976

13. myristoyl-1-acylglycerol-3-phosphate O-acyltransferase, EC 2.3.1.51
   1-tetradecanoyl-sn-glycerol 3-phosphate + Tetradecanoyl-CoA (n-C14:0CoA) → CoA + 1,2-ditetradecanoyl-sn-glycerol 3-phosphate  (cytosol)
   Genes: g.32397.CDS.3320 or g.32397.CDS.5534 or g.32397.CDS.5048

14. CDP-diacylglycerol synthetase (n-C14:0), EC 2.7.7.41
   CTP + H+ + 1,2-ditetradecanoyl-sn-glycerol 3-phosphate → CDP-1,2-ditetradecanoylglycerol + Diphosphate  (cytosol)
   Genes: g.32397.CDS.1461

15. Phosphatidylglycerol synthase (n-C14:0), EC 2.7.8.5
   CDP-1,2-ditetradecanoylglycerol + Glycerol 3-phosphate → CMP + H+ + Phosphatidylglycerophosphate (ditetradecanoyl, n-C14:0)  (cytosol)
   Genes: g.32397.CDS.1091

16. phosphatidylglycerol phosphate phosphatase (n-C14:0), EC 3.1.3.27
   H2O + Phosphatidylglycerophosphate (ditetradecanoyl, n-C14:0) → Phosphatidylglycerol (ditetradecanoyl, n-C14:0) + phosphate  (cytosol)
   Genes: g.32397.CDS.1818

17. myristoyl-cardiolipin synthase, EC 2.7.8.-
   2 Phosphatidylglycerol (ditetradecanoyl, n-C14:0) ⇌ cardiolipin (tetratetradecanoyl, n-C14:0) + Glycerol  (cytosol)
   Genes: g.32397.CDS.4977

18. palmitoyl-cardiolipin synthase, EC 2.7.8.-
   2 Phosphatidylglycerol (dihexadecanoyl, n-C16:0) ⇌ cardiolipin (tetrahexadecanoyl, n-C16:0) + Glycerol  (cytosol)
   Genes: g.32397.CDS.4977

19. stearoyl-cardiolipin synthase, EC 2.7.8.-
   2 Phosphatidylglycerol (dioctadecanoyl, n-C18:0) ⇌ cardiolipin (tetraoctadecanoyl, n-C18:0) + Glycerol  (cytosol)
   Genes: g.32397.CDS.4977

20. anteisopentadecanoyl-cardiolipin synthase, EC 2.7.8.-
   2 Phosphatidylglycerol (12-methyl-tetradecanoyl, anteiso-C15) ⇌ cardiolipin (12-methyl-tetradecanoyl, anteiso-C15) + Glycerol  (cytosol)
   Genes: g.32397.CDS.4977

21. anteisoheptadecanoyl-cardiolipin synthase, EC 2.7.8.-
   2 Phosphatidylglycerol (14-methyl-hexadecanoyl, anteiso-C17) ⇌ cardiolipin (14-methyl-hexadecanoyl, anteiso-C17) + Glycerol  (cytosol)
   Genes: g.32397.CDS.4977

22. isotetradecanoyl-cardiolipin synthase, EC 2.7.8.-
   2 Phosphatidylglycerol (12-methyltridecanoyl, iso-C14) ⇌ cardiolipin (12-methyl-tridecanoyl, iso-C14) + Glycerol  (cytosol)
   Genes: g.32397.CDS.4977

23. isopentadecanoyl-cardiolipin synthase, EC 2.7.8.-
   2 Phosphatidylglycerol (13-methyltetradecanoyl, iso-C15) ⇌ cardiolipin (13-methyl-tetradecanoyl, iso-C15) + Glycerol  (cytosol)
   Genes: g.32397.CDS.4977

24. isohexadecanoyl-cardiolipin synthase, EC 2.7.8.-
   2 Phosphatidylglycerol (14-methylpentadecanoyl, iso-C16) ⇌ cardiolipin (14-methyl-pentadecanoyl, iso-C16) + Glycerol  (cytosol)
   Genes: g.32397.CDS.4977

25. isoheptadecanoyl-cardiolipin synthase, EC 2.7.8.-
   2 Phosphatidylglycerol (15-methyl-hexadecanoyl, iso-C17) ⇌ cardiolipin (15-methyl-hexadecanoyl, iso-C17) + Glycerol  (cytosol)
   Genes: g.32397.CDS.4977

26. Glycerol dehydrogenase, EC 1.1.1.6
   Glycerol + NAD+ → glycerone + H+ + NADH  (cytosol)
   Genes: (g.32397.CDS.1086 or g.32397.CDS.4697) or (g.32397.CDS.4697 or g.32397.CDS.1086)

27. dihydroxyacetone kinase, EC 2.7.1.29
   ATP + glycerone → ADP + Dihydroxyacetone phosphate + H+  (cytosol)
   Genes: g.32397.CDS.5773

28. Glycerol-3-Phosphate Dehydrogenase (NAD), EC 1.1.1.94
   Glycerol 3-phosphate + NAD+ ⇌ Dihydroxyacetone phosphate + H+ + NADH  (cytosol)
   Genes: g.32397.CDS.1880 or g.32397.CDS.1880

29. Glycerol Kinase, EC 2.7.1.30
   ATP + Glycerol → ADP + Glycerol 3-phosphate + H+  (cytosol)
   Genes: g.32397.CDS.4475 or g.32397.CDS.564

30. glycerol-3-phosphate acyltransferase (C12:0), EC 2.3.1.15
   Dodecanoyl-ACP (n-C12:0ACP) + Glycerol 3-phosphate → 1-acyl-sn-glycerol 3-phosphate(2-) + acyl carrier protein  (cytosol)
   Genes: g.32397.CDS.3163 and g.32397.CDS.1752

31. 1-tetradecanoyl-sn-glycerol 3-phosphate O-acyltransferase (n-C12:0), EC 2.3.1.51
   1-acyl-sn-glycerol 3-phosphate(2-) + Dodecanoyl-ACP (n-C12:0ACP) → acyl carrier protein + 1,2-didodecanoyl-sn-glycerol 3-phosphate  (cytosol)
   Genes: g.32397.CDS.5534 or g.32397.CDS.5048 or g.32397.CDS.3320

32. CDP-diacylglycerol synthetase (n-C12:0), EC 2.7.7.41
   CTP + H+ + 1,2-didodecanoyl-sn-glycerol 3-phosphate → CDP-1,2-didodecanoylglycerol + Diphosphate  (cytosol)
   Genes: g.32397.CDS.1461

33. Phosphatidylglycerol synthase (n-C12:0), EC 2.7.8.5
   CDP-1,2-didodecanoylglycerol + Glycerol 3-phosphate → CMP + H+ + Phosphatidylglycerophosphate (didodecanoyl, n-C12:0)  (cytosol)
   Genes: g.32397.CDS.1091

34. phosphatidylglycerol phosphate phosphatase (n-C14:0), EC 3.1.3.27
   H2O + Phosphatidylglycerophosphate (didodecanoyl, n-C12:0) → Phosphatidylglycerol (didodecanoyl, n-C12:0) + phosphate  (cytosol)
   Genes: g.32397.CDS.1818

35. Phosphatidylserine syntase (n-C12:0), EC 2.7.8.8
   CDP-1,2-didodecanoylglycerol + L-serine → CMP + H+ + phosphatidylserine (didodecanoyl, n-C12:0)  (cytosol)
   Genes: g.32397.CDS.1769 or g.32397.CDS.5745

36. Phosphatidylserine decarboxylase (n-C12:0), EC 4.1.1.65
   H+ + phosphatidylserine (didodecanoyl, n-C12:0) → CO2 + phosphatidylethanolamine (didodecanoyl, n-C12:0)  (cytosol)
   Genes: g.32397.CDS.349

37. Lysophospholipase L1 (2-acylglycerophosphotidate, n-C12:0), EC 3.1.1.5
   1-acyl-sn-glycerol 3-phosphate(2-) + H2O → laurate + Glycerol 3-phosphate + H+  (cytosol)
   Genes: g.32397.CDS.5723 or g.32397.CDS.3598

38. glycerol-3-phosphate acyltransferase (C14:0), EC 2.3.1.15
   Glycerol 3-phosphate + Myristoyl-ACP (n-C14:0ACP) → 1-tetradecanoyl-sn-glycerol 3-phosphate + acyl carrier protein  (cytosol)
   Genes: g.32397.CDS.3163 and g.32397.CDS.1752

39. 1-tetradecanoyl-sn-glycerol 3-phosphate O-acyltransferase (n-C14:0), EC 2.3.1.51
   1-tetradecanoyl-sn-glycerol 3-phosphate + Myristoyl-ACP (n-C14:0ACP) → acyl carrier protein + 1,2-ditetradecanoyl-sn-glycerol 3-phosphate  (cytosol)
   Genes: g.32397.CDS.5534 or g.32397.CDS.5048 or g.32397.CDS.3320

40. Lysophospholipase L1 (2-acylglycerophosphotidate, n-C14:0), EC 3.1.1.5
   1-tetradecanoyl-sn-glycerol 3-phosphate + H2O → Glycerol 3-phosphate + H+ + tetradecanoate (n-C14:0)  (cytosol)
   Genes: g.32397.CDS.5723 or g.32397.CDS.3598

41. glycerol-3-phosphate acyltransferase (C14:1), EC 2.3.1.15
   Glycerol 3-phosphate + cis-tetradec-7-enoyl-[acyl-carrier protein] (n-C14:1) → 1-tetradec-7-enoyl-sn-glycerol 3-phosphate + acyl carrier protein  (cytosol)
   Genes: g.32397.CDS.3163 and g.32397.CDS.1752

42. 1-tetradec-7-enoyl-sn-glycerol 3-phosphate O-acyltransferase (n-C14:1), EC 2.3.1.51
   1-tetradec-7-enoyl-sn-glycerol 3-phosphate + cis-tetradec-7-enoyl-[acyl-carrier protein] (n-C14:1) → acyl carrier protein + 1,2-ditetradec-7-enoyl-sn-glycerol 3-phosphate  (cytosol)
   Genes: g.32397.CDS.5534 or g.32397.CDS.5048 or g.32397.CDS.3320

43. CDP-diacylglycerol synthetase (n-C14:1), EC 2.7.7.41
   CTP + H+ + 1,2-ditetradec-7-enoyl-sn-glycerol 3-phosphate → CDP-1,2-ditetradec-7-enoylglycerol + Diphosphate  (cytosol)
   Genes: g.32397.CDS.1461

44. Phosphatidylglycerol synthase (n-C14:1), EC 2.7.8.5
   CDP-1,2-ditetradec-7-enoylglycerol + Glycerol 3-phosphate → CMP + H+ + Phosphatidylglycerophosphate (ditetradec-7-enoyl, n-C14:1)  (cytosol)
   Genes: g.32397.CDS.1091

45. phosphatidylglycerol phosphate phosphatase (n-C14:1), EC 3.1.3.27
   H2O + Phosphatidylglycerophosphate (ditetradec-7-enoyl, n-C14:1) → Phosphatidylglycerol (ditetradec-7-enoyl, n-C14:1) + phosphate  (cytosol)
   Genes: g.32397.CDS.1818

46. Phosphatidylserine syntase (n-C14:1), EC 2.7.8.8
   CDP-1,2-ditetradec-7-enoylglycerol + L-serine → CMP + H+ + phosphatidylserine (ditetradec-7-enoyl, n-C14:1)  (cytosol)
   Genes: g.32397.CDS.1769 or g.32397.CDS.5745

47. Phosphatidylserine decarboxylase (n-C14:1), EC 4.1.1.65
   H+ + phosphatidylserine (ditetradec-7-enoyl, n-C14:1) → CO2 + phosphatidylethanolamine (ditetradec-7-enoyl, n-C14:1)  (cytosol)
   Genes: g.32397.CDS.349

48. Lysophospholipase L1 (2-acylglycerophosphotidate, n-C14:1), EC 3.1.1.5
   1-tetradec-7-enoyl-sn-glycerol 3-phosphate + H2O → Glycerol 3-phosphate + H+ + tetradecenoate (n-C14:1)  (cytosol)
   Genes: g.32397.CDS.5723 or g.32397.CDS.3598

49. glycerol-3-phosphate acyltransferase (C16:0), EC 2.3.1.15
   Glycerol 3-phosphate + Palmitoyl-ACP (n-C16:0ACP) → 1-hexadecanoyl-sn-glycerol 3-phosphate + acyl carrier protein  (cytosol)
   Genes: g.32397.CDS.3163 and g.32397.CDS.1752

50. palmitoyl-1-acylglycerol-3-phosphate O-acyltransferase, EC 2.3.1.51
   1-hexadecanoyl-sn-glycerol 3-phosphate + Palmitoyl-CoA (n-C16:0CoA) → CoA + 1,2-dihexadecanoyl-sn-glycerol 3-phosphate  (cytosol)
   Genes: g.32397.CDS.5534 or g.32397.CDS.5048 or g.32397.CDS.3320

51. CDP-diacylglycerol synthetase (n-C16:0), EC 2.7.7.41
   CTP + H+ + 1,2-dihexadecanoyl-sn-glycerol 3-phosphate → CDP-1,2-dihexadecanoylglycerol + Diphosphate  (cytosol)
   Genes: g.32397.CDS.1461

52. Phosphatidylglycerol synthase (n-C16:0), EC 2.7.8.5
   CDP-1,2-dihexadecanoylglycerol + Glycerol 3-phosphate → CMP + H+ + Phosphatidylglycerophosphate (dihexadecanoyl, n-C16:0)  (cytosol)
   Genes: g.32397.CDS.1091

53. phosphatidylglycerol phosphate phosphatase (n-C16:0), EC 3.1.3.27
   H2O + Phosphatidylglycerophosphate (dihexadecanoyl, n-C16:0) → Phosphatidylglycerol (dihexadecanoyl, n-C16:0) + phosphate  (cytosol)
   Genes: g.32397.CDS.1818

54. Phosphatidylserine syntase (n-C16:0), EC 2.7.8.8
   CDP-1,2-dihexadecanoylglycerol + L-serine → CMP + H+ + phosphatidylserine (dihexadecanoyl, n-C16:0)  (cytosol)
   Genes: g.32397.CDS.1769 or g.32397.CDS.5745

55. Phosphatidylserine decarboxylase (n-C16:0), EC 4.1.1.65
   H+ + phosphatidylserine (dihexadecanoyl, n-C16:0) → CO2 + phosphatidylethanolamine (dihexadecanoyl, n-C16:0)  (cytosol)
   Genes: g.32397.CDS.349

56. 1-hexadecanoyl-sn-glycerol 3-phosphate O-acyltransferase (n-C16:0), EC 2.3.1.51
   1-hexadecanoyl-sn-glycerol 3-phosphate + Palmitoyl-ACP (n-C16:0ACP) → acyl carrier protein + 1,2-dihexadecanoyl-sn-glycerol 3-phosphate  (cytosol)
   Genes: g.32397.CDS.5534 or g.32397.CDS.5048 or g.32397.CDS.3320

57. Lysophospholipase L1 (2-acylglycerophosphotidate, n-C16:0), EC 3.1.1.5
   1-hexadecanoyl-sn-glycerol 3-phosphate + H2O → Glycerol 3-phosphate + H+ + Hexadecanoate (n-C16:0)  (cytosol)
   Genes: g.32397.CDS.5723 or g.32397.CDS.3598

58. glycerol-3-phosphate acyltransferase (C16:1), EC 2.3.1.15
   Glycerol 3-phosphate + cis-hexadec-9-enoyl-[acyl-carrier protein] (n-C16:1) → 1-hexadec-9-enoyl-sn-glycerol 3-phosphate + acyl carrier protein  (cytosol)
   Genes: g.32397.CDS.3163 and g.32397.CDS.1752

59. 1-hexadec-7-enoyl-sn-glycerol 3-phosphate O-acyltransferase (n-C16:1), EC 2.3.1.51
   1-hexadec-9-enoyl-sn-glycerol 3-phosphate + cis-hexadec-9-enoyl-[acyl-carrier protein] (n-C16:1) → acyl carrier protein + 1,2-dihexadec-9-enoyl-sn-glycerol 3-phosphate  (cytosol)
   Genes: g.32397.CDS.5534 or g.32397.CDS.5048 or g.32397.CDS.3320

60. CDP-diacylglycerol synthetase (n-C16:1), EC 2.7.7.41
   CTP + H+ + 1,2-dihexadec-9-enoyl-sn-glycerol 3-phosphate → CDP-1,2-dihexadec-9-enoylglycerol + Diphosphate  (cytosol)
   Genes: g.32397.CDS.1461

61. Phosphatidylglycerol synthase (n-C16:1), EC 2.7.8.5
   CDP-1,2-dihexadec-9-enoylglycerol + Glycerol 3-phosphate → CMP + H+ + Phosphatidylglycerophosphate (dihexadec-9-enoyl, n-C16:1)  (cytosol)
   Genes: g.32397.CDS.1091

62. phosphatidylglycerol phosphate phosphatase (n-C16:1), EC 3.1.3.27
   H2O + Phosphatidylglycerophosphate (dihexadec-9-enoyl, n-C16:1) → Phosphatidylglycerol (dihexadec-9-enoyl, n-C16:1) + phosphate  (cytosol)
   Genes: g.32397.CDS.1818

63. Phosphatidylserine syntase (n-C16:1), EC 2.7.8.8
   CDP-1,2-dihexadec-9-enoylglycerol + L-serine → CMP + H+ + phosphatidylserine (dihexadec-9-enoyl, n-C16:1)  (cytosol)
   Genes: g.32397.CDS.1769 or g.32397.CDS.5745

64. Phosphatidylserine decarboxylase (n-C16:1), EC 4.1.1.65
   H+ + phosphatidylserine (dihexadec-9-enoyl, n-C16:1) → CO2 + phosphatidylethanolamine (dihexadec-9enoyl, n-C16:1)  (cytosol)
   Genes: g.32397.CDS.349

65. Lysophospholipase L1 (2-acylglycerophosphotidate, n-C16:1), EC 3.1.1.5
   1-hexadec-9-enoyl-sn-glycerol 3-phosphate + H2O → Glycerol 3-phosphate + H+ + Hexadecenoate (n-C16:1)  (cytosol)
   Genes: g.32397.CDS.5723 or g.32397.CDS.3598

66. glycerol-3-phosphate acyltransferase (C18:0), EC 2.3.1.15
   Glycerol 3-phosphate + Octadecanoyl-ACP (n-C18:0ACP) → 1-octadecanoyl-sn-glycerol 3-phosphate + acyl carrier protein  (cytosol)
   Genes: g.32397.CDS.1752 and g.32397.CDS.3163

67. stearoyl-1-acylglycerol-3-phosphate O-acyltransferase, EC 2.3.1.51
   1-octadecanoyl-sn-glycerol 3-phosphate + Stearoyl-CoA (n-C18:0CoA) → CoA + 1,2-dioctadecanoyl-sn-glycerol 3-phosphate  (cytosol)
   Genes: g.32397.CDS.5048 or g.32397.CDS.5534 or g.32397.CDS.3320

68. CDP-diacylglycerol synthetase (n-C18:0), EC 2.7.7.41
   CTP + H+ + 1,2-dioctadecanoyl-sn-glycerol 3-phosphate → CDP-1,2-dioctadecanoylglycerol + Diphosphate  (cytosol)
   Genes: g.32397.CDS.1461

69. Phosphatidylglycerol synthase (n-C18:0), EC 2.7.8.5
   CDP-1,2-dioctadecanoylglycerol + Glycerol 3-phosphate → CMP + H+ + Phosphatidylglycerophosphate (dioctadecanoyl, n-C18:0)  (cytosol)
   Genes: g.32397.CDS.1091

70. phosphatidylglycerol phosphate phosphatase (n-C18:0), EC 3.1.3.27
   H2O + Phosphatidylglycerophosphate (dioctadecanoyl, n-C18:0) → Phosphatidylglycerol (dioctadecanoyl, n-C18:0) + phosphate  (cytosol)
   Genes: g.32397.CDS.1818

71. Phosphatidylserine syntase (n-C18:0), EC 2.7.8.8
   CDP-1,2-dioctadecanoylglycerol + L-serine → CMP + H+ + phosphatidylserine (dioctadecanoyl, n-C18:0)  (cytosol)
   Genes: g.32397.CDS.1769 or g.32397.CDS.5745

72. Phosphatidylserine decarboxylase (n-C18:0), EC 4.1.1.65
   H+ + phosphatidylserine (dioctadecanoyl, n-C18:0) → CO2 + phosphatidylethanolamine (dioctadecanoyl, n-C18:0)  (cytosol)
   Genes: g.32397.CDS.349

73. 1-octadecanoyl-sn-glycerol 3-phosphate O-acyltransferase (n-C18:0), EC 2.3.1.51
   1-octadecanoyl-sn-glycerol 3-phosphate + Octadecanoyl-ACP (n-C18:0ACP) → acyl carrier protein + 1,2-dioctadecanoyl-sn-glycerol 3-phosphate  (cytosol)
   Genes: g.32397.CDS.5048 or g.32397.CDS.5534 or g.32397.CDS.3320

74. Lysophospholipase L1 (2-acylglycerophosphotidate, n-C18:0), EC 3.1.1.5
   1-octadecanoyl-sn-glycerol 3-phosphate + H2O → Glycerol 3-phosphate + H+ + octadecanoate (n-C18:0)  (cytosol)
   Genes: g.32397.CDS.5723 or g.32397.CDS.3598

75. glycerol-3-phosphate acyltransferase (C18:1), EC 2.3.1.15
   Glycerol 3-phosphate + cis-octadec-11-enoyl-[acyl-carrier protein] (n-C18:1) → 1-octadec-11-enoyl-sn-glycerol 3-phosphate + acyl carrier protein  (cytosol)
   Genes: g.32397.CDS.3163 and g.32397.CDS.1752

76. 1-octadec-7-enoyl-sn-glycerol 3-phosphate O-acyltransferase (n-C18:1), EC 2.3.1.51
   1-octadec-11-enoyl-sn-glycerol 3-phosphate + cis-octadec-11-enoyl-[acyl-carrier protein] (n-C18:1) → acyl carrier protein + 1,2-dioctadec-11-enoyl-sn-glycerol 3-phosphate  (cytosol)
   Genes: g.32397.CDS.3320 or g.32397.CDS.5534 or g.32397.CDS.5048

77. CDP-diacylglycerol synthetase (n-C18:1), EC 2.7.7.41
   CTP + H+ + 1,2-dioctadec-11-enoyl-sn-glycerol 3-phosphate → CDP-1,2-dioctadec-11-enoylglycerol + Diphosphate  (cytosol)
   Genes: g.32397.CDS.1461

78. Phosphatidylglycerol synthase (n-C18:1), EC 2.7.8.5
   CDP-1,2-dioctadec-11-enoylglycerol + Glycerol 3-phosphate → CMP + H+ + Phosphatidylglycerophosphate (dioctadec-11-enoyl, n-C18:1)  (cytosol)
   Genes: g.32397.CDS.1091

79. phosphatidylglycerol phosphate phosphatase (n-C18:1), EC 3.1.3.27
   H2O + Phosphatidylglycerophosphate (dioctadec-11-enoyl, n-C18:1) → Phosphatidylglycerol (dioctadec-11-enoyl, n-C18:1) + phosphate  (cytosol)
   Genes: g.32397.CDS.1818

80. Phosphatidylserine syntase (n-C18:1), EC 2.7.8.8
   CDP-1,2-dioctadec-11-enoylglycerol + L-serine → CMP + H+ + phosphatidylserine (dioctadec-11-enoyl, n-C18:1)  (cytosol)
   Genes: g.32397.CDS.5745 or g.32397.CDS.1769

81. Phosphatidylserine decarboxylase (n-C18:1), EC 4.1.1.65
   H+ + phosphatidylserine (dioctadec-11-enoyl, n-C18:1) → CO2 + phosphatidylethanolamine (dioctadec-11-enoyl, n-C18:1)  (cytosol)
   Genes: g.32397.CDS.349

82. Lysophospholipase L1 (2-acylglycerophosphotidate, n-C18:1), EC 3.1.1.5
   1-octadec-11-enoyl-sn-glycerol 3-phosphate + H2O → Glycerol 3-phosphate + H+ + octadecenoate (n-C18:1)  (cytosol)
   Genes: g.32397.CDS.5723 or g.32397.CDS.3598

83. anteisopentadecanoyl-glycerol-3-phosphate O-acyltransferase, EC 2.3.1.15
   fa4coa,Anteiso-C15:0 CoA Anteisopentadecanoyl-CoA + Glycerol 3-phosphate + H+ → 1-anteisopentadecanoyl-sn-glycerol 3-phosphate (12-methyl-tetradecanoyl, anteiso-C15) + CoA  (cytosol)
   Genes: g.32397.CDS.1752 and g.32397.CDS.3163

84. anteisopentadecanoyl-1-acylglycerol-3-phosphate O-acyltransferase, EC 2.3.1.51
   1-anteisopentadecanoyl-sn-glycerol 3-phosphate (12-methyl-tetradecanoyl, anteiso-C15) + fa4coa,Anteiso-C15:0 CoA Anteisopentadecanoyl-CoA → CoA + H+ + 1,2-dianteisopentadecanoyl-sn-glycerol 3-phosphate (12-methyl-tetradecanoyl, anteiso-C15)  (cytosol)
   Genes: g.32397.CDS.5534 or g.32397.CDS.5048 or g.32397.CDS.3320

85. anteisopentadecanoyl-phosphatidate cytidylyltransferase, EC 2.7.7.41
   CTP + H+ + 1,2-dianteisopentadecanoyl-sn-glycerol 3-phosphate (12-methyl-tetradecanoyl, anteiso-C15) → CDP-1,2-dianteisopentadecanoylglycerol (12-methyl-tetradecanoyl, anteiso-C15) + Diphosphate  (cytosol)
   Genes: g.32397.CDS.1461

86. anteisopentadecanoyl-CDPdiacylglycerolsn-glycerol-3-phosphate 3-phosphatidyltransferase, EC 2.7.8.5
   CDP-1,2-dianteisopentadecanoylglycerol (12-methyl-tetradecanoyl, anteiso-C15) + Glycerol 3-phosphate → CMP + H+ + Phosphatidylglycerophosphate (12-methyl-tetradecanoyl, anteiso-C15)  (cytosol)
   Genes: g.32397.CDS.1091

87. anteisopentadecanoyl-Phosphatidylglycerophosphate phosphohydrolase, EC 3.1.3.27
   H2O + Phosphatidylglycerophosphate (12-methyl-tetradecanoyl, anteiso-C15) → Phosphatidylglycerol (12-methyl-tetradecanoyl, anteiso-C15) + phosphate  (cytosol)
   Genes: g.32397.CDS.1818

88. anteisopentadecanoyl-CDPdiacylglycerol-serine O-phosphatidyltransferase, EC 2.7.8.8
   CDP-1,2-dianteisopentadecanoylglycerol (12-methyl-tetradecanoyl, anteiso-C15) + L-serine → CMP + H+ + Phosphatidylserine (12-methyl-tetradecanoyl, anteiso-C15)  (cytosol)
   Genes: g.32397.CDS.1769 or g.32397.CDS.5745

89. anteisopentadecanoyl-phosphatidylserine decarboxylase, EC 4.1.1.65
   H+ + Phosphatidylserine (12-methyl-tetradecanoyl, anteiso-C15) → CO2 + Phosphatidylethanolamine (12-methyl-tetradecanoyl, anteiso-C15)  (cytosol)
   Genes: g.32397.CDS.349

90. anteisoheptadecanoyl-glycerol-3-phosphate O-acyltransferase, EC 2.3.1.15
   fa12coa,Anteiso-C17:0 CoA Anteisoheptadecanoyl-CoA + Glycerol 3-phosphate → 1-anteisoheptadecanoyl-sn-glycerol 3-phosphate (14-methyl-hexadecanoyl, anteiso-C17) + CoA  (cytosol)
   Genes: g.32397.CDS.1752 and g.32397.CDS.3163

91. anteisoheptadecanoyl-1-acylglycerol-3-phosphate O-acyltransferase, EC 2.3.1.51
   1-anteisoheptadecanoyl-sn-glycerol 3-phosphate (14-methyl-hexadecanoyl, anteiso-C17) + fa12coa,Anteiso-C17:0 CoA Anteisoheptadecanoyl-CoA → CoA + 1,2-dianteisoheptadecanoyl-sn-glycerol 3-phosphate (14-methyl-hexadecanoyl, anteiso-C17)  (cytosol)
   Genes: g.32397.CDS.5534 or g.32397.CDS.5048 or g.32397.CDS.3320

92. anteisoheptadecanoyl-phosphatidate cytidylyltransferase, EC 2.7.7.41
   CTP + H+ + 1,2-dianteisoheptadecanoyl-sn-glycerol 3-phosphate (14-methyl-hexadecanoyl, anteiso-C17) → CDP-1,2-dianteisoheptadecanoylglycerol (14-methyl-hexadecanoyl, anteiso-C17) + Diphosphate  (cytosol)
   Genes: g.32397.CDS.1461

93. anteisoheptadecanoyl-CDPdiacylglycerolsn-glycerol-3-phosphate 3-phosphatidyltransferase, EC 2.7.8.5
   CDP-1,2-dianteisoheptadecanoylglycerol (14-methyl-hexadecanoyl, anteiso-C17) + Glycerol 3-phosphate → CMP + H+ + Phosphatidylglycerophosphate (14-methyl-hexadecanoyl, anteiso-C17)  (cytosol)
   Genes: g.32397.CDS.1091